Organism: Lutibacter oceani. Proteins placed by automatic annotation (unreviewed entries).

Sub-pathway: (S)-3-hydroxy-3-methylglutaryl-CoA from (R)-mevalonate
Step 1 of 1: hydroxymethylglutaryl-CoA reductase (EC 1.1.1.88). Genes: BX611_2209 (A0A3D9RL27)
  (R)-mevalonate + 2 NAD(+) + CoA = (3S)-3-hydroxy-3-methylglutaryl-CoA + 2 NADH + 2 H(+) [RHEA:14833]

Pathway: (R)-mevalonate degradation (metabolic intermediate metabolism) in Lutibacter oceani.
